Hexose metabolism in Microvirga lupini

Class: Carbohydrate metabolism. Proteins placed by automatic annotation (unreviewed entries).

Member: aldose 1-epimerase (EC 5.1.3.3). Genes: FHR70_003374 (A0A7W4VNB2)
  alpha-D-glucose = beta-D-glucose [RHEA:10264]
